Organism: Aegilops tauschii
Source: MapMan bin assignment (PLAZA 5.0)

Genes assigned to this bin (3):
- AET2Gv21230700
- AET4Gv20460800
- AET3Gv20427100

MapMan bin: Cellular respiration > glycolysis > cytosolic glycolysis > pyruvate kinase
Identifier: 2.1.1.8
Parent bin: Cellular respiration > glycolysis > cytosolic glycolysis
